Hydrogen sulfide biosynthesis in Grosmannia clavigera kw1407

Class: Sulfur metabolism. Proteins placed by automatic annotation (unreviewed entries).

Sub-pathway: sulfite from sulfate
Step 1 of 3: sulfate adenylyltransferase (EC 2.7.7.4); adenylyl-sulfate kinase (EC 2.7.1.25). Genes: MET3 (CMQ_8309, F0XKH6)
  sulfate + ATP + H(+) = adenosine 5'-phosphosulfate + diphosphate [RHEA:18133]
  adenosine 5'-phosphosulfate + ATP = 3'-phosphoadenylyl sulfate + ADP + H(+) [RHEA:24152]
